# Base excision repair - Ideonella dechloratans
KEGG pathway idc03410
Organism: Ideonella dechloratans (Prokaryotes > Bacteria > Betaproteobacteria > Ideonella)
The steps and any description are KEGG's general ones. This genome's genes are matched to them by orthology.
Class: Genetic Information Processing > Replication and repair

Base excision repair (BER) is the predominant DNA damage repair pathway for the processing of small base lesions, derived from oxidation and alkylation damages. BER is normally defined as DNA repair initiated by lesion-specific DNA glycosylases and completed by either of the two sub-pathways: short-patch BER where only one nucleotide is replaced and long-patch BER where 2-13 nucleotides are replaced. Each sub-pathway of BER relies on the formation of protein complexes that assemble at the site of the DNA lesion and facilitate repair in a coordinated fashion. This process of complex formation appears to provide an increase in specificity and efficiency to the BER pathway, thereby facilitating the maintenance of genome integrity by preventing the accumulation of highly toxic repair intermediates.

Genes:
* nth (LRM40_10400): endonuclease III [K10773; EC 3.2.2.-, 4.2.99.18]
* LRM40_15580: uracil-DNA glycosylase [K03648; EC 3.2.2.27]
* mutY (LRM40_04190): A/G-specific adenine glycosylase [K03575; EC 3.2.2.31]
* mutM (LRM40_04180): bifunctional DNA-formamidopyrimidine glycosylase/DNA-(apurinic or apyrimidinic site) lyase [K10563; EC 3.2.2.23, 4.2.99.18]
* LRM40_10455: DNA-3-methyladenine glycosylase 2 family protein [K01247; EC 3.2.2.21]
* LRM40_08160: helix-turn-helix domain-containing protein [K13529; EC 3.2.2.21]
* LRM40_12655: DNA-3-methyladenine glycosylase I [K01246; EC 3.2.2.20]
* LRM40_15110: uracil-DNA glycosylase [K21929; EC 3.2.2.27]
* xth (LRM40_11810): exodeoxyribonuclease III [K01142; EC 3.1.11.2]
* xth (LRM40_16750): exodeoxyribonuclease III [K01142; EC 3.1.11.2]
* xth (LRM40_16765): exodeoxyribonuclease III [K01142; EC 3.1.11.2]
* polA (LRM40_07740): DNA polymerase I [K02335; EC 2.7.7.7]
* recJ (LRM40_08825): single-stranded-DNA-specific exonuclease RecJ [K07462; EC 3.1.-.-]
* ligA (LRM40_08735): NAD-dependent DNA ligase LigA [K01972; EC 6.5.1.2]
